One subsystem of 617123.56 (emmamglass/ProbioticsAndWomensHealth), a genome-scale metabolic model of Lachnoanaerobaculum umeaense: 14 reactions and 18 genes.
The model file names no subsystems; reactions are grouped by the subsystem or pathway that their identifiers have in BiGG, VMH, KEGG or MetaCyc, so a group may be only a fragment of its pathway.
The model names genes by KEGG entries, such as lua:D4A81_08400. These are probably homologs, not this organism's own genes.

reaction | equation | compartment | EC | gene rule | PMID
NAD diphosphatase | H2O + NAD => Nicotinamide ribonucleotide + AMP + 2 H+ | cytosol | 3.6.1.22, 3.6.1.9 | lua:D4A81_08400 or fbu:UJ101_01611 or gho:AL542_10565 | -
Atp:Nicotinamide-Nucleotide Adenylyltransferase, Nucleus | ATP + Nicotinamide ribonucleotide <=> NAD + PPi | cytosol | 2.7.7.1, 2.7.7.18 | mul:MUL_3692 or lua:D4A81_07075 or bfi:CIY_18840 or bagr:BA6348_21110 or syf:Synpcc7942_0205 | -
Nicotinamide ribonucleotide phosphohydrolase | H2O + Nicotinamide ribonucleotide <=> N-Ribosylnicotinamide + Phosphate | cytosol | 3.1.3.5 | barb:AOA66_0378 or bih:BIP78_1623 or abaw:D5400_19580 | -
N-Ribosylnicotinamide:orthophosphate ribosyltransferase | Phosphate + N-Ribosylnicotinamide <=> Nicotinamide + H+ + Ribose 1-phosphate | cytosol | 2.4.2.1 | lua:D4A81_07605 | -
Nicotinamidase | H2O + Nicotinamide <=> NH3 + Niacin | cytosol | 3.5.1.19, 3.5.1.4 | lua:D4A81_00050 | -
Nicotinate Phosphoribosyltransferase | PPi + Nicotinate ribonucleotide <=> PRPP + Niacin | cytosol | 2.4.2.11 | lua:D4A81_08405 or aaxa:NCTC10138_01451 | -
Nicotinate D-ribonucleoside:orthophosphate ribosyltransferase | Nicotinate D-ribonucleoside + Phosphate <=> H+ + Niacin + Ribose 1-phosphate | cytosol | 2.4.2.1 | lua:D4A81_07605 | -
ATP:N-ribosylnicotinamide 5'-phosphotransferase | ATP + N-Ribosylnicotinamide <=> ADP + H+ + Nicotinamide ribonucleotide | cytosol | 2.7.1.22 | bagr:BA6348_21110 | -
Nicotinamide-D-ribonucleotide amidohydrolase | H2O + Nicotinamide ribonucleotide <=> NH3 + Nicotinate ribonucleotide | cytosol | 3.5.1.42 | lua:D4A81_05650 | -
Deamino-NAD+ nucleotidohydrolase | Deamido-NAD + H2O <=> AMP + 2 H+ + Nicotinate ribonucleotide | cytosol | 3.6.1.22, 3.6.1.9 | lua:D4A81_08400 or fbu:UJ101_01611 or gho:AL542_10565 | -
Atp:Nicotinamide-Nucleotide Adenylyltransferase, Nucleus | ATP + Nicotinate ribonucleotide => PPi + Deamido-NAD | cytosol | 2.7.7.1, 2.7.7.18 | mul:MUL_3692 or lua:D4A81_07075 or bfi:CIY_18840 or bagr:BA6348_21110 or syf:Synpcc7942_0205 | -
Nad(+) Synthase (Glutamine-Hydrolysing) | H2O + ATP + L-Glutamine + Deamido-NAD => NAD + PPi + AMP + L-Glutamate + 2 H+ | cytosol | 6.3.5.1 | lua:D4A81_08650 | -
Nicotinate D-ribonucleotide phosphohydrolase | H2O + Nicotinate ribonucleotide => Nicotinate D-ribonucleoside + Phosphate | cytosol | 3.1.3.5 | barb:AOA66_0378 or bih:BIP78_1623 or abaw:D5400_19580 | -
Rxnbwi-19.X | ATP + NAD <=> NADP + ADP + H+ | cytosol | 2.7.1.23 | lua:D4A81_08195 | -

Subsystem: Nicotinate and nicotinamide metabolism